Pathway: Vibrio cholerae infection - Hipposideros armiger (great roundleaf bat)
KEGG pathway hai05110
Organism: Hipposideros armiger (great roundleaf bat) (Eukaryotes > Animals > Mammals > Chiroptera)
The steps and any description are KEGG's general ones. This genome's genes are matched to them by orthology.
Class: Human Diseases > Infectious disease: bacterial

## Interactions and regulation (reference wiring, genes placed by orthology)
Key: -> activation, -| inhibition, => induced expression, =| repressed expression, --- binding, -+- dissociation, ..> indirect effect, -/- lost interaction, ... state change.
ATP6V1A group (ATP6V1A, ATP6V1B2, ATP6V1B1, ATP6V1C1, ATP6V1C2, ATP6V1D, ATP6V1E1, ATP6V1E2, ATP6V1F, ATP6V1G2, ATP6V1G1, ATP6V1G3, ATP6V0E1, ATP6V0E2, ATP6V0A2, TCIRG1, ATP6V0A1, ATP6V0D2, ATP6V0D1, ATP6V1H, ATP6AP1, ATP6V0C, ATP6V0B, 109394006 [ATPeV1G], 109388515 [ATPeV0A]) -> H+ (phosphorylation)
ERO1A -> PDIA4
109380071 [GNAS]/109380072 [GNAS] -> ADCY3/ADCY9
KCNQ1 -> Potassium cation (phosphorylation)
KCNQ1 -> PRKACB/PRKACA; SLC12A2; ADCY3/ADCY9 (phosphorylation) via 3',5'-Cyclic AMP
PRKACB/PRKACA -> ADCY3/ADCY9 (phosphorylation) via 3',5'-Cyclic AMP
PRKACB/PRKACA -> 109376431 [CFTR] (phosphorylation)
109376431 [CFTR] -> Cl- (phosphorylation)
SLC12A2 -> Potassium cation; Sodium cation; Cl- (phosphorylation)
SLC12A2 -> PRKACB/PRKACA; ADCY3/ADCY9 (phosphorylation) via 3',5'-Cyclic AMP
PRKCA -> PLCG1/PLCG2 (phosphorylation) via Diacylglycerol
PRKCA -> ACTB/ACTG1 (phosphorylation)

## Genes
PLCG1 (109379925): 1-phosphatidylinositol 4,5-bisphosphate phosphodiesterase gamma-1 isoform X1 [K01116; EC 3.1.4.11]
ATP6V1H (109374432): V-type proton ATPase subunit H [K02144]
ATP6V1A (109387972): V-type proton ATPase catalytic subunit A [K02145; EC 7.1.2.2]
ATP6V0D2 (109387584): V-type proton ATPase subunit d 2 [K02146]
ATP6V0D1 (109389861): V-type proton ATPase subunit d 1 isoform X1 [K02146]
ATP6V1B2 (109382402): V-type H+-transporting ATPase subunit B [K02147]
ATP6V1B1 (109385374): V-type H+-transporting ATPase subunit B [K02147]
ATP6V1C1 (109374760): V-type H+-transporting ATPase subunit C [K02148]
ATP6V1C2 (109386661): V-type H+-transporting ATPase subunit C [K02148]
ATP6V1D (109382062): V-type H+-transporting ATPase subunit D [K02149]
ATP6V1E1 (109374955): V-type H+-transporting ATPase subunit E [K02150]
ATP6V1E2 (109389902): V-type H+-transporting ATPase subunit E [K02150]
ATP6V1F (109384632): V-type H+-transporting ATPase subunit F [K02151]
ATP6V1G2 (109373085): V-type H+-transporting ATPase subunit G [K02152]
ATP6V1G1 (109377163): V-type H+-transporting ATPase subunit G [K02152]
ATP6V1G3 (109380450): V-type H+-transporting ATPase subunit G [K02152]
109394006: V-type H+-transporting ATPase subunit G [K02152]
ATP6V0E1 (109379359): V-type H+-transporting ATPase subunit e [K02153]
ATP6V0E2 (109389664): V-type H+-transporting ATPase subunit e [K02153]
ATP6V0A2 (109386107): V-type proton ATPase 116 kDa subunit a [K02154]
109388515: V-type proton ATPase 116 kDa subunit a-like [K02154]
TCIRG1 (109389291): V-type proton ATPase 116 kDa subunit a isoform X1 [K02154]
ATP6V0A1 (109395731): V-type proton ATPase 116 kDa subunit a [K02154]
ATP6V0C (109385920): V-type proton ATPase 16 kDa proteolipid subunit [K02155]
PRKCA (109380289): protein kinase C alpha type isoform X1 [K02677; EC 2.7.11.13]
ATP6V0B (109383428): V-type proton ATPase 21 kDa proteolipid subunit isoform X1 [K03661]
ATP6AP1 (109377345): V-type proton ATPase subunit S1 [K03662]
PRKACB (109385440): cAMP-dependent protein kinase catalytic subunit beta isoform X1 [K04345; EC 2.7.11.11]
PRKACA (109394225): cAMP-dependent protein kinase catalytic subunit alpha isoform X1 [K04345; EC 2.7.11.11]
109380071: guanine nucleotide-binding protein G(s) subunit alpha isoforms XLas isoform X1 [K04632]
109380072: neuroendocrine secretory protein 55 [K04632]
KCNQ1 (109395910): potassium voltage-gated channel KQT-like subfamily member 1 [K04926]
109376431: cystic fibrosis transmembrane conductance regulator [K05031; EC 5.6.1.6]
ACTB (109380220): actin, cytoplasmic 1 [K05692]
ACTG1 (109393048): actin, cytoplasmic 2 [K05692]
TJP1 (109380376): tight junction protein 1 [K05701]
PLCG2 (109378365): 1-phosphatidylinositol 4,5-bisphosphate phosphodiesterase gamma-2 [K05859; EC 3.1.4.11]
TJP2 (109392535): tight junction protein 2 [K06098]
SEC61G (109388360): protein transport protein Sec61 subunit gamma [K07342]
ARF1 (109377256): ADP-ribosylation factor 1 [K07937]
ADCY3 (109385186): adenylate cyclase type 3 isoform X1 [K08043; EC 4.6.1.1]
ADCY9 (109392133): adenylate cyclase type 9 [K08049; EC 4.6.1.1]
SEC61B (109386429): protein transport protein Sec61 subunit beta [K09481]
PDIA4 (109395455): protein disulfide-isomerase A4 [K09582; EC 5.3.4.1]
KDELR2 (109380187): ER lumen protein-retaining receptor 2 isoform X1 [K10949]
KDELR1 (109391055): ER lumen protein-retaining receptor 1 [K10949]
KDELR3 (109394492): ER lumen protein-retaining receptor 3 isoform X1 [K10949]
ERO1A (109384641): ERO1-like protein alpha [K10950; EC 1.8.4.-]
SLC12A2 (109379070): solute carrier family 12 member 2 isoform X1 [K10951]
SEC61A2 (109390484): protein transport protein Sec61 subunit alpha [K10956]
SEC61A1 (109391269): protein transport protein Sec61 subunit alpha [K10956]
